UDP-alpha-D-xylose biosynthesis in Coffea canephora

Class: Nucleotide-sugar biosynthesis. Proteins placed by automatic annotation (unreviewed entries).

Sub-pathway: UDP-alpha-D-xylose from UDP-alpha-D-glucuronate
Step 1 of 1: UDP-glucuronate decarboxylase (EC 4.1.1.35). Genes: GSCOC_T00029848001 (A0A068TVT8), GSCOC_T00028197001 (A0A068UKM6)
  UDP-alpha-D-glucuronate + H(+) = UDP-alpha-D-xylose + CO2 [RHEA:23916]

Not placed at a step:
Other members. Genes: GSCOC_T00025795001 (A0A068TSA8), GSCOC_T00025794001 (A0A068TU26), GSCOC_T00023589001 (A0A068UEQ1), GSCOC_T00005053001 (A0A068V8M6)
